Regulon: ORGLA09G0153800 targets (part 2 of 2)
Species: Oryza glaberrima
Database: PlantRegMap

Genes with the motif in their promoter, continued:
ORGLA02G0110600 ORGLA05G0009400 EPlOGLG00000025934 ORGLA06G0079500 EPlOGLG00000025038 ORGLA09G0064800 EPlOGLG00000000442 ORGLA04G0141400 EPlOGLG00000022925 EPlOGLG00000026122 EPlOGLG00000013410 EPlOGLG00000002925 EPlOGLG00000017704 EPlOGLG00000023673 EPlOGLG00000038550 ORGLA01G0196500 EPlOGLG00000040728 ORGLA09G0165600 EPlOGLG00000010345 EPlOGLG00000012207 EPlOGLG00000031439 EPlOGLG00000039339 EPlOGLG00000000059 ORGLA09G0096600 EPlOGLG00000008405
EPlOGLG00000037305 ORGLA02G0245900 EPlOGLG00000002746 ORGLA05G0170300 EPlOGLG00000023629 ORGLA03G0011800 ORGLA07G0026100 EPlOGLG00000024855 EPlOGLG00000039494 EPlOGLG00000040741 EPlOGLG00000033705 EPlOGLG00000017300 ORGLA02G0066100 EPlOGLG00000021193 ORGLA03G0237700 ORGLA04G0095600 EPlOGLG00000035607 EPlOGLG00000024157 ORGLA01G0208600 EPlOGLG00000039746 EPlOGLG00000009771 EPlOGLG00000018385 EPlOGLG00000020770 ORGLA02G0280500 EPlOGLG00000006027
EPlOGLG00000035817 ORGLA01G0398200 ORGLA01G0131200 EPlOGLG00000036203 EPlOGLG00000002399 EPlOGLG00000012872 EPlOGLG00000038361 ORGLA08G0221300 EPlOGLG00000008494 ORGLA03G0023900 EPlOGLG00000033478 EPlOGLG00000040280 EPlOGLG00000011467 ORGLA08G0216700 ORGLA06G0128000 ORGLA04G0144300 EPlOGLG00000007343 EPlOGLG00000033681 EPlOGLG00000016951 EPlOGLG00000040442 ORGLA05G0103000 EPlOGLG00000000925 ORGLA01G0340300 EPlOGLG00000007021 EPlOGLG00000027821
EPlOGLG00000024212 EPlOGLG00000008926 EPlOGLG00000010910 ORGLA01G0250500 EPlOGLG00000029772 EPlOGLG00000037341 EPlOGLG00000020860 ORGLA09G0099700 ORGLA08G0174300 ORGLA01G0180300 ORGLA05G0233800 ORGLA12G0136300 ORGLA07G0078300 ORGLA01G0162600 ORGLA01G0306300 ORGLA06G0272800 EPlOGLG00000025485 EPlOGLG00000001082 EPlOGLG00000037113 EPlOGLG00000024802 ORGLA01G0042600 ORGLA02G0236000 ORGLA03G0124500 EPlOGLG00000032873 EPlOGLG00000026820
EPlOGLG00000000666 ORGLA06G0184200 ORGLA07G0031800 ORGLA03G0178200 EPlOGLG00000016457 ORGLA11G0015300 ORGLA08G0003700 EPlOGLG00000003136 EPlOGLG00000035625 EPlOGLG00000026905 ORGLA05G0036000 ORGLA12G0012900 EPlOGLG00000010958 ORGLA10G0090400 ORGLA02G0202500 EPlOGLG00000026511 ORGLA04G0247000 ORGLA02G0148200 EPlOGLG00000016655 EPlOGLG00000006174 ORGLA09G0156900 EPlOGLG00000025985 ORGLA12G0129400 EPlOGLG00000027111 ORGLA01G0105400
ORGLA02G0178900 ORGLA05G0042200 EPlOGLG00000027359 ORGLA07G0175700 EPlOGLG00000024713 ORGLA01G0364400 EPlOGLG00000017984 EPlOGLG00000016067 ORGLA03G0049400 ORGLA05G0103600 ORGLA07G0116300 EPlOGLG00000014212 EPlOGLG00000023668 EPlOGLG00000035814 ORGLA04G0011000 EPlOGLG00000001740 ORGLA10G0013400 ORGLA07G0253300 EPlOGLG00000033006 EPlOGLG00000023899 EPlOGLG00000031221 EPlOGLG00000026002 EPlOGLG00000002106 ORGLA01G0133500 ORGLA04G0072700
EPlOGLG00000001372 ORGLA05G0053100 ORGLA12G0191200 EPlOGLG00000038851 EPlOGLG00000027943 EPlOGLG00000039274 ORGLA02G0259900 ORGLA11G0036600 EPlOGLG00000030580 ORGLA08G0024300 EPlOGLG00000014520 EPlOGLG00000005934 ORGLA06G0090700 ORGLA04G0229200 EPlOGLG00000027783 EPlOGLG00000019715 ORGLA03G0027700 ORGLA01G0012100 EPlOGLG00000023077 ORGLA06G0118600 EPlOGLG00000018652 EPlOGLG00000033391 EPlOGLG00000012954 EPlOGLG00000006243 EPlOGLG00000032160
ORGLA03G0268600 EPlOGLG00000018809 ORGLA04G0225400 EPlOGLG00000014826 ORGLA08G0027100 ORGLA07G0000500 ORGLA02G0010700 EPlOGLG00000025562 EPlOGLG00000021935 EPlOGLG00000037843 EPlOGLG00000003365 EPlOGLG00000014534 EPlOGLG00000039807 ORGLA11G0129200 EPlOGLG00000025879 EPlOGLG00000007518 ORGLA04G0120300 EPlOGLG00000028351 ORGLA12G0115800 ORGLA03G0110200 EPlOGLG00000002031 EPlOGLG00000003003 EPlOGLG00000031925 EPlOGLG00000036541 ORGLA10G0075800
ORGLA10G0164800 EPlOGLG00000038334 EPlOGLG00000024622 EPlOGLG00000018144 EPlOGLG00000016044 EPlOGLG00000008365 EPlOGLG00000022843 EPlOGLG00000005530 ORGLA04G0272400 EPlOGLG00000008548 EPlOGLG00000030841 EPlOGLG00000018873 EPlOGLG00000028794 ORGLA02G0332000 EPlOGLG00000033921 EPlOGLG00000000060 EPlOGLG00000008342 ORGLA11G0179100 EPlOGLG00000022512 ORGLA02G0118700 EPlOGLG00000003943 EPlOGLG00000020513 ORGLA06G0261200 EPlOGLG00000015341 EPlOGLG00000018749
ORGLA05G0156300 EPlOGLG00000036446 EPlOGLG00000008252 ORGLA09G0030100 EPlOGLG00000018772 ORGLA03G0256300 EPlOGLG00000000092 EPlOGLG00000014776 EPlOGLG00000000150 EPlOGLG00000033969 EPlOGLG00000001108 EPlOGLG00000013061 EPlOGLG00000013758 ORGLA01G0094900 ORGLA05G0155900 EPlOGLG00000000902 EPlOGLG00000021992 EPlOGLG00000012107 ORGLA02G0100400 ORGLA10G0018500 EPlOGLG00000037595 EPlOGLG00000000271 ORGLA07G0167400 EPlOGLG00000022586 ORGLA06G0140200
EPlOGLG00000029040 ORGLA01G0245900 EPlOGLG00000028568 EPlOGLG00000033132 EPlOGLG00000022888 ORGLA02G0024500 EPlOGLG00000020788 EPlOGLG00000027346 EPlOGLG00000036201 EPlOGLG00000023217 EPlOGLG00000020455 ORGLA01G0146200 ORGLA05G0005600 ORGLA02G0317000 ORGLA04G0236400 EPlOGLG00000000155 ORGLA11G0042400 EPlOGLG00000010536 EPlOGLG00000011760 EPlOGLG00000001976 ORGLA04G0190000 EPlOGLG00000017383 ORGLA01G0386800 EPlOGLG00000036699 ORGLA09G0032300
EPlOGLG00000039511 ORGLA12G0172300 EPlOGLG00000032061 EPlOGLG00000033457 EPlOGLG00000018889 ORGLA04G0250900 EPlOGLG00000024965 ORGLA05G0103100 EPlOGLG00000006703 EPlOGLG00000014391 EPlOGLG00000027141 ORGLA03G0376500 ORGLA06G0236300 EPlOGLG00000031181 EPlOGLG00000010386 ORGLA08G0167000 ORGLA04G0176300 EPlOGLG00000030247 EPlOGLG00000018080 EPlOGLG00000028596 EPlOGLG00000028792 EPlOGLG00000022472 EPlOGLG00000030910 ORGLA04G0000300 ORGLA04G0062900
EPlOGLG00000022953 ORGLA03G0248300 EPlOGLG00000023804 EPlOGLG00000024710 ORGLA09G0129100 EPlOGLG00000030662 ORGLA04G0188100 ORGLA01G0048300 EPlOGLG00000009352 EPlOGLG00000032335 ORGLA08G0040800 EPlOGLG00000019111 EPlOGLG00000021578 EPlOGLG00000035774 EPlOGLG00000013680 EPlOGLG00000001476 EPlOGLG00000015405 ORGLA03G0115800 EPlOGLG00000009600 ORGLA11G0037800 ORGLA05G0028000 EPlOGLG00000012217 ORGLA11G0170700 EPlOGLG00000010293 EPlOGLG00000032754
EPlOGLG00000033095 EPlOGLG00000013039 EPlOGLG00000023694 EPlOGLG00000012372 ORGLA03G0179000 EPlOGLG00000025208 ORGLA04G0064700 EPlOGLG00000019514 EPlOGLG00000035141 EPlOGLG00000017470 ORGLA10G0016300 ORGLA02G0018200 EPlOGLG00000019084 EPlOGLG00000018854 EPlOGLG00000013793 EPlOGLG00000018256 ORGLA11G0122000 ORGLA01G0302300 EPlOGLG00000000927 ORGLA11G0209500 EPlOGLG00000018124 ORGLA06G0057300 EPlOGLG00000038943 EPlOGLG00000016668 ORGLA11G0040000
EPlOGLG00000012562 ORGLA04G0235800 ORGLA05G0035300 ORGLA06G0044800 EPlOGLG00000010362 ORGLA01G0358500 EPlOGLG00000009226 ORGLA01G0260900 EPlOGLG00000031249 EPlOGLG00000030400 ORGLA07G0248000 EPlOGLG00000034705 EPlOGLG00000028217 ORGLA04G0240400 ORGLA11G0163000 EPlOGLG00000014315 EPlOGLG00000022740 EPlOGLG00000002217 ORGLA03G0009600 EPlOGLG00000028527 EPlOGLG00000016919 EPlOGLG00000001136 EPlOGLG00000000157 EPlOGLG00000011171 EPlOGLG00000034506
EPlOGLG00000022949 EPlOGLG00000016641 ORGLA02G0220800 EPlOGLG00000023661 ORGLA04G0032600 EPlOGLG00000011263 EPlOGLG00000007521 ORGLA07G0211700 ORGLA10G0123400 ORGLA07G0238100 EPlOGLG00000033833 ORGLA04G0273400 ORGLA11G0014800 EPlOGLG00000019315 EPlOGLG00000017756 EPlOGLG00000010509 EPlOGLG00000003516 ORGLA07G0132200 ORGLA04G0103400 EPlOGLG00000015347 ORGLA12G0017600 ORGLA11G0189100 ORGLA01G0108000 EPlOGLG00000000028 ORGLA04G0024200
EPlOGLG00000012119 EPlOGLG00000022500 ORGLA07G0149200 EPlOGLG00000002055 ORGLA12G0088400 ORGLA01G0268000 ORGLA01G0407300 ORGLA05G0192400 EPlOGLG00000003010 EPlOGLG00000034045 EPlOGLG00000030532 EPlOGLG00000010516 ORGLA05G0207300 EPlOGLG00000040159 EPlOGLG00000011097 ORGLA12G0051900 ORGLA06G0052200 EPlOGLG00000036081 ORGLA08G0058500 EPlOGLG00000006659 ORGLA03G0290600 EPlOGLG00000003108 EPlOGLG00000008884 ORGLA08G0119700 EPlOGLG00000039897
ORGLA06G0192700 ORGLA06G0052600 EPlOGLG00000022765 EPlOGLG00000000014 ORGLA03G0018000 EPlOGLG00000035002 EPlOGLG00000028091 ORGLA05G0115700 EPlOGLG00000027798 ORGLA01G0163100 EPlOGLG00000035482 EPlOGLG00000030980 ORGLA07G0048400 EPlOGLG00000032650 EPlOGLG00000006566 EPlOGLG00000034013 EPlOGLG00000008966 EPlOGLG00000015870 EPlOGLG00000006098 ORGLA09G0141800 ORGLA03G0020800 EPlOGLG00000040292 EPlOGLG00000036799 EPlOGLG00000007658 EPlOGLG00000027299
ORGLA04G0024900 ORGLA02G0038200 EPlOGLG00000010342 EPlOGLG00000009885 ORGLA12G0151700 ORGLA09G0022300 EPlOGLG00000020024 ORGLA12G0203300 EPlOGLG00000018388 EPlOGLG00000027739 EPlOGLG00000024893 ORGLA07G0015100 EPlOGLG00000027288 ORGLA08G0130100 EPlOGLG00000025828 EPlOGLG00000024621 ORGLA02G0102800 ORGLA03G0038800 ORGLA03G0252600 EPlOGLG00000015658 ORGLA05G0050500 EPlOGLG00000014915 ORGLA09G0064900 ORGLA02G0105500 ORGLA09G0007500
ORGLA01G0407700 EPlOGLG00000007992 ORGLA02G0167400 ORGLA10G0010800 ORGLA12G0170400 EPlOGLG00000026278 ORGLA08G0007700 EPlOGLG00000028811 EPlOGLG00000001477 EPlOGLG00000019398 EPlOGLG00000034312 EPlOGLG00000028087 EPlOGLG00000039906 EPlOGLG00000006616 EPlOGLG00000006903 EPlOGLG00000001480 ORGLA12G0045200 ORGLA06G0260100 ORGLA12G0010500 EPlOGLG00000008353 ORGLA06G0251200 ORGLA04G0213200 ORGLA02G0245600 EPlOGLG00000037350 EPlOGLG00000022022
EPlOGLG00000023928 EPlOGLG00000025255 ORGLA06G0081700 EPlOGLG00000030785 EPlOGLG00000008138 ORGLA03G0044000 EPlOGLG00000014689 EPlOGLG00000010947 EPlOGLG00000012371 ORGLA07G0114900 EPlOGLG00000033424 ORGLA08G0028100 EPlOGLG00000028085 EPlOGLG00000019316 ORGLA10G0064800 ORGLA03G0384900 ORGLA01G0361300 ORGLA05G0183600 EPlOGLG00000023665 EPlOGLG00000031271 EPlOGLG00000002603 ORGLA05G0117200 EPlOGLG00000026657 EPlOGLG00000005069 EPlOGLG00000032775
ORGLA03G0329400 ORGLA12G0082500 EPlOGLG00000031795 EPlOGLG00000037818 ORGLA08G0106900 ORGLA04G0077200 ORGLA06G0178900 EPlOGLG00000035282 EPlOGLG00000030554 EPlOGLG00000000029 EPlOGLG00000017705 EPlOGLG00000022987 EPlOGLG00000009956 EPlOGLG00000008830 EPlOGLG00000004737 EPlOGLG00000010202 EPlOGLG00000021702 EPlOGLG00000039982 EPlOGLG00000035518 ORGLA02G0021800 EPlOGLG00000012794 ORGLA02G0058500 EPlOGLG00000019162 ORGLA02G0317100 ORGLA03G0352700
ORGLA01G0096100 ORGLA02G0218600 EPlOGLG00000009987 EPlOGLG00000026847 ORGLA01G0054500 EPlOGLG00000004296 ORGLA08G0049000 EPlOGLG00000019045 EPlOGLG00000017495 ORGLA06G0227800 ORGLA07G0053100 EPlOGLG00000001507 EPlOGLG00000016712 EPlOGLG00000005817 ORGLA01G0275800 EPlOGLG00000030399 EPlOGLG00000018512 EPlOGLG00000013809 ORGLA09G0111300 ORGLA03G0028100 EPlOGLG00000017941 EPlOGLG00000017659 EPlOGLG00000038863 ORGLA10G0003000 ORGLA04G0098100
EPlOGLG00000006042 ORGLA08G0072600 ORGLA07G0062500 EPlOGLG00000021909 EPlOGLG00000017073 ORGLA06G0198700 ORGLA07G0196700 ORGLA03G0276400 EPlOGLG00000002122 EPlOGLG00000007089 EPlOGLG00000015563 EPlOGLG00000037988 ORGLA06G0221600 ORGLA04G0009500 EPlOGLG00000023001 ORGLA12G0072200 EPlOGLG00000017033 ORGLA01G0380700 ORGLA07G0034300 EPlOGLG00000027458 ORGLA07G0133200 EPlOGLG00000023780 EPlOGLG00000039699 ORGLA05G0206200 ORGLA08G0009900
ORGLA09G0158000 EPlOGLG00000005321 ORGLA08G0231300 EPlOGLG00000009937 EPlOGLG00000012821 EPlOGLG00000039791 EPlOGLG00000014039 EPlOGLG00000015970 EPlOGLG00000006066 ORGLA12G0116200 ORGLA12G0168700 EPlOGLG00000000668 EPlOGLG00000038339 EPlOGLG00000010417 ORGLA11G0026000 EPlOGLG00000036682 ORGLA04G0251800 EPlOGLG00000034543 EPlOGLG00000038060 EPlOGLG00000025761 EPlOGLG00000027469 ORGLA06G0011300 EPlOGLG00000040471 ORGLA12G0064900 EPlOGLG00000001127
ORGLA09G0032500 EPlOGLG00000017405 EPlOGLG00000015046 ORGLA10G0033200 ORGLA11G0178900 ORGLA11G0165700 ORGLA07G0210800 EPlOGLG00000021850 EPlOGLG00000000130 ORGLA10G0017300 EPlOGLG00000015546 ORGLA02G0009500 EPlOGLG00000001604 ORGLA04G0131800 EPlOGLG00000006740 EPlOGLG00000015385 ORGLA12G0087200 ORGLA12G0015500 ORGLA12G0053400 EPlOGLG00000024595 ORGLA05G0172200 EPlOGLG00000036427 EPlOGLG00000007547 EPlOGLG00000012319 EPlOGLG00000014751
ORGLA06G0152200 ORGLA06G0213900 ORGLA03G0024000 EPlOGLG00000000129 ORGLA10G0061300 EPlOGLG00000028932 EPlOGLG00000019638 ORGLA08G0031400 ORGLA01G0312600 ORGLA03G0281600 EPlOGLG00000019038 EPlOGLG00000019024 EPlOGLG00000002984 ORGLA12G0143100 EPlOGLG00000008005 EPlOGLG00000017376 ORGLA04G0235900 EPlOGLG00000010605 ORGLA08G0192500 ORGLA02G0334000 EPlOGLG00000006512 EPlOGLG00000034852 ORGLA08G0228800 EPlOGLG00000021583 ORGLA08G0037500
EPlOGLG00000017133 EPlOGLG00000029529 EPlOGLG00000006620 EPlOGLG00000036113 EPlOGLG00000016566 EPlOGLG00000021888 EPlOGLG00000007395 EPlOGLG00000019861 EPlOGLG00000030769 EPlOGLG00000024215 ORGLA11G0057900 ORGLA03G0068800 ORGLA08G0091000 EPlOGLG00000036545 ORGLA05G0203300 ORGLA02G0060000 ORGLA05G0125300 EPlOGLG00000024933 EPlOGLG00000013095 EPlOGLG00000006418 ORGLA09G0157700 EPlOGLG00000008017 EPlOGLG00000019070 EPlOGLG00000009732 ORGLA02G0101000
EPlOGLG00000032822 EPlOGLG00000041065 ORGLA07G0167500 ORGLA03G0172200 EPlOGLG00000015982 EPlOGLG00000028609 EPlOGLG00000038413 EPlOGLG00000009920 ORGLA02G0047700 ORGLA06G0045200 ORGLA01G0333000 EPlOGLG00000027114 ORGLA08G0212600 EPlOGLG00000002766 EPlOGLG00000024997 EPlOGLG00000018232 ORGLA01G0131100 ORGLA02G0333200 ORGLA07G0039300 ORGLA04G0265500 ORGLA08G0130000 EPlOGLG00000040886 EPlOGLG00000021269 EPlOGLG00000012690 EPlOGLG00000023880
EPlOGLG00000016574 ORGLA07G0034400 EPlOGLG00000019711 EPlOGLG00000009759 ORGLA06G0246000 ORGLA04G0234100 ORGLA02G0348400 EPlOGLG00000018604 EPlOGLG00000001085 EPlOGLG00000029816 EPlOGLG00000028693 EPlOGLG00000039318 EPlOGLG00000005583 EPlOGLG00000033532 EPlOGLG00000019630 EPlOGLG00000008587 ORGLA04G0030400 ORGLA04G0254700 ORGLA12G0042200 ORGLA01G0013600 EPlOGLG00000032154 EPlOGLG00000038193 ORGLA04G0112900 EPlOGLG00000002945 EPlOGLG00000027766
EPlOGLG00000012059 EPlOGLG00000025951 EPlOGLG00000001660 EPlOGLG00000003218 EPlOGLG00000019220 ORGLA01G0016200 ORGLA05G0085500 ORGLA11G0061800 EPlOGLG00000033704 EPlOGLG00000017317 EPlOGLG00000033514 ORGLA02G0009400 EPlOGLG00000034661 EPlOGLG00000008864 ORGLA09G0009100 ORGLA12G0025100 EPlOGLG00000021230 ORGLA12G0114400 EPlOGLG00000014096 EPlOGLG00000035909 EPlOGLG00000035226 EPlOGLG00000036532 ORGLA11G0047700 ORGLA04G0263800 EPlOGLG00000027478
EPlOGLG00000028962 ORGLA06G0166200 EPlOGLG00000033354 EPlOGLG00000038572 ORGLA02G0294500 ORGLA10G0129800 ORGLA01G0246400 ORGLA09G0036500 ORGLA01G0143700 EPlOGLG00000014279 EPlOGLG00000024796 ORGLA07G0020500 EPlOGLG00000037861 EPlOGLG00000026400 EPlOGLG00000003916 EPlOGLG00000026715 ORGLA02G0030300 EPlOGLG00000028779
